Phenylalanine metabolism - Euhalothece natronophila
KEGG pathway enn00360
Organism: Euhalothece natronophila (Prokaryotes > Bacteria > Cyanobacteriota > Euhalothece)
Projected from a reference pathway through KEGG orthologs, so not all of it need apply to this organism.
Only part of this genome's gene assignments is listed here.
Class: Metabolism > Amino acid metabolism

[Reactions]
- Phenylpyruvate <=> L-Phenylalanine. L-Phenylalanine + 2-Oxoglutarate <=> Phenylpyruvate + L-Glutamate (R00694, EC 2.6.1.1, 2.6.1.9). Catalysed by aspartate aminotransferase: FRE64_11730; histidinol-phosphate aminotransferase: FRE64_01465.
- Phenylpyruvate => 2-Hydroxyphenylacetate. Phenylpyruvate + Oxygen <=> 2-Hydroxyphenylacetate + CO2 (R01372, EC 1.13.11.27). Catalysed by 4-hydroxyphenylpyruvate dioxygenase: hppD (FRE64_10590).
- Phenylpyruvate <=> 2-Hydroxy-3-phenylpropenoate (R01378, EC 5.3.2.1). Catalysed by phenylpyruvate tautomerase: FRE64_06330.
- 2-Phenylacetamide => Phenylacetic acid. 2-Phenylacetamide + H2O <=> Phenylacetic acid + Ammonia (R02540, EC 3.5.1.4). Catalysed by amidase: FRE64_06290.
